MapMan bin: Protein biosynthesis > organelle machinery > plastidial ribosome > large ribosomal subunit proteome > component psRPL5
Species: Helianthus annuus
Database: MapMan bin assignment (PLAZA 5.0)
Identifier: 17.7.2.1.5
Parent bin: Protein biosynthesis > organelle machinery > plastidial ribosome > large ribosomal subunit proteome

Genes assigned to this bin (1):
- HanXRQChr06g0170291
